A KEGG organism pathway
Organism: Methanoplanus endosymbiosus (Prokaryotes > Archaea > Methanobacteriota > Methanoplanus)
Derived from the reference map by orthology, which does not show that the pathway is active here.

[Genes]
* L6E24_00435: glycoside hydrolase family 3 protein [K01207; EC 3.2.1.52]

This pathway is beta-Lactam resistance - Methanoplanus endosymbiosus.
KEGG pathway mend01501
Class: Human Diseases > Drug resistance: antimicrobial
